A KEGG organism pathway
Organism: Desertifilum tharense (Prokaryotes > Bacteria > Cyanobacteriota > Desertifilum)
The steps and any description are KEGG's general ones. This genome's genes are matched to them by orthology.
Only part of this genome's gene assignments is listed here.

## Reactions
  5'-Phosphoribosyl-N-formylglycinamide => 2-(Formamido)-N1-(5'-phosphoribosyl)acetamidine. ATP + 5'-Phosphoribosyl-N-formylglycinamide + L-Glutamine + H2O <=> ADP + Orthophosphate + 2-(Formamido)-N1-(5'-phosphoribosyl)acetamidine + L-Glutamate (R04463, EC 6.3.5.3). Catalysed by phosphoribosylformylglycinamidine synthase subunit PurQ / glutaminase: purQ (BH720_004755); phosphoribosylformylglycinamidine synthase subunit PurL: purL (BH720_019000).
  2-(Formamido)-N1-(5'-phosphoribosyl)acetamidine => Aminoimidazole ribotide. ATP + 2-(Formamido)-N1-(5'-phosphoribosyl)acetamidine <=> ADP + Orthophosphate + Aminoimidazole ribotide (R04208, EC 6.3.3.1). Catalysed by phosphoribosylformylglycinamidine cyclo-ligase: purM (BH720_022390).
  Aminoimidazole ribotide => 5-Carboxyamino-1-(5-phospho-D-ribosyl)imidazole. ATP + Aminoimidazole ribotide + HCO3- <=> ADP + Orthophosphate + 5-Carboxyamino-1-(5-phospho-D-ribosyl)imidazole (R07404, EC 6.3.4.18). Catalysed by 5-(carboxyamino)imidazole ribonucleotide synthase: BH720_025150.
  1-(5'-Phosphoribosyl)-5-amino-4-(N-succinocarboxamide)-imidazole <=> 1-(5'-Phosphoribosyl)-5-amino-4-imidazolecarboxamide. 1-(5'-Phosphoribosyl)-5-amino-4-(N-succinocarboxamide)-imidazole <=> Fumarate + 1-(5'-Phosphoribosyl)-5-amino-4-imidazolecarboxamide (R04559, EC 4.3.2.2). Catalysed by adenylosuccinate lyase: purB (BH720_019440).
  Adenosine => Inosine. Adenosine + H2O <=> Inosine + Ammonia (R01560, EC 3.5.4.4). Catalysed by purine-nucleoside/S-methyl-5'-thioadenosine phosphorylase / adenosine deaminase: pgeF (BH720_030410).
  Inosine <=> Hypoxanthine. Inosine + Orthophosphate <=> Hypoxanthine + alpha-D-Ribose 1-phosphate (R01863, EC 2.4.2.1). Catalysed by purine-nucleoside/S-methyl-5'-thioadenosine phosphorylase / adenosine deaminase: pgeF.
  Urate => 5-Hydroxyisourate. Urate + NADH + H+ + Oxygen <=> 5-Hydroxyisourate + NAD+ + H2O (R09514, EC 1.14.13.113). Catalysed by FAD-dependent urate hydroxylase: hpxO (BH720_030725).
  5-Hydroxyisourate => 5-Hydroxy-2-oxo-4-ureido-2,5-dihydro-1H-imidazole-5-carboxylate. 5-Hydroxyisourate + H2O <=> 5-Hydroxy-2-oxo-4-ureido-2,5-dihydro-1H-imidazole-5-carboxylate (R06601, EC 3.5.2.17). Catalysed by 5-hydroxyisourate hydrolase: uraH (BH720_013310).
  N6-(1,2-Dicarboxyethyl)-AMP => AMP. N6-(1,2-Dicarboxyethyl)-AMP <=> Fumarate + AMP (R01083, EC 4.3.2.2). Catalysed by adenylosuccinate lyase: purB.
  GMP <=> GDP. ATP + GMP <=> ADP + GDP (R00332, EC 2.7.4.8). Catalysed by guanylate kinase: gmk (BH720_023895).
  Guanosine <=> Guanine. Guanosine + Orthophosphate <=> Guanine + alpha-D-Ribose 1-phosphate (R02147, EC 2.4.2.1). Catalysed by purine-nucleoside/S-methyl-5'-thioadenosine phosphorylase / adenosine deaminase: pgeF.
  Adenosine <=> Adenine. Adenosine + Orthophosphate <=> Adenine + alpha-D-Ribose 1-phosphate (R01561, EC 2.4.2.1). Catalysed by purine-nucleoside/S-methyl-5'-thioadenosine phosphorylase / adenosine deaminase: pgeF.
  Urea => HCO3- + Ammonia. Urea + 2 H2O <=> HCO3- + 2 Ammonia (R13420, EC 3.5.1.5). Catalysed by urease subunit alpha: ureC (BH720_005030).
  dGTP => dGMP. dGTP + H2O <=> dGMP + Diphosphate (R01855, EC 3.6.1.-). Catalysed by XTP/dITP diphosphohydrolase: rdgB (BH720_001340).
  dGMP <=> dGDP. ATP + dGMP <=> ADP + dGDP (R02090, EC 2.7.4.8). Catalysed by guanylate kinase: gmk.
  N6-Succino-2-amino-2'-deoxyadenylate => dZMP. N6-Succino-2-amino-2'-deoxyadenylate <=> dZMP + Fumarate (R12851, EC 4.3.2.2). Catalysed by adenylosuccinate lyase: purB.
  dZMP => dZDP. dZMP + ATP <=> dZDP + ADP (R12852, EC 2.7.4.8). Catalysed by guanylate kinase: gmk.
  GTP => Guanosine 3'-diphosphate 5'-triphosphate. ATP + GTP <=> AMP + Guanosine 3'-diphosphate 5'-triphosphate (R00429, EC 2.7.6.5). Catalysed by GTP diphosphokinase / guanosine-3',5'-bis(diphosphate) 3'-diphosphatase: BH720_021730.
  Guanosine 3',5'-bis(diphosphate) <=> GDP. Guanosine 3',5'-bis(diphosphate) + H2O <=> GDP + Diphosphate (R00336, EC 3.1.7.2). Catalysed by GTP diphosphokinase / guanosine-3',5'-bis(diphosphate) 3'-diphosphatase: BH720_021730.
  ITP => IMP. ITP + H2O <=> IMP + Diphosphate (R00720, EC 3.6.1.66). Catalysed by XTP/dITP diphosphohydrolase: rdgB.
  XTP => Xanthosine 5'-phosphate. XTP + H2O <=> Xanthosine 5'-phosphate + Diphosphate (R02720, EC 3.6.1.66). Catalysed by XTP/dITP diphosphohydrolase: rdgB.
  dITP => 2'-Deoxyinosine 5'-phosphate. dITP + H2O <=> 2'-Deoxyinosine 5'-phosphate + Diphosphate (R03531, EC 3.6.1.66). Catalysed by XTP/dITP diphosphohydrolase: rdgB.

Name of this pathway: Purine metabolism - Desertifilum tharense
KEGG pathway dtb00230
Class: Metabolism > Nucleotide metabolism

## Modules complete in this genome
  Adenine ribonucleotide biosynthesis, IMP => ADP,ATP (M00049)
